Selenocysteinyl-tRNA(Sec) biosynthesis in Acetobacter pasteurianus NBRC 3278

Class: Aminoacyl-tRNA biosynthesis. Proteins placed by automatic annotation (unreviewed entries).

Sub-pathway: L-seryl-tRNA(Sec) from L-serine and tRNA(Sec)
Step 1 of 1: serine--tRNA ligase (EC 6.1.1.11). Genes: serS (NBRC3278_1969, A0A401X554)
  tRNA(Ser) + L-serine + ATP = L-seryl-tRNA(Ser) + AMP + diphosphate + H(+) [RHEA:12292]
  tRNA(Sec) + L-serine + ATP = L-seryl-tRNA(Sec) + AMP + diphosphate + H(+) [RHEA:42580]
